Dimethylallyl diphosphate biosynthesis in Chrysochromulina tobinii

Class: Isoprenoid biosynthesis. Proteins placed by automatic annotation (unreviewed entries).

Other members. Genes: Ctob_005851 (A0A0M0JED5), Ctob_012998 (A0A0M0K2U8)
